IMP biosynthesis via salvage pathway in Alicyclobacillus sacchari

Class: Purine metabolism. Proteins placed by automatic annotation (unreviewed entries).

Sub-pathway: IMP from hypoxanthine
Step 1 of 1: hypoxanthine phosphoribosyltransferase (EC 2.4.2.8). Genes: C7445_107150 (A0A4R8LN83)
  IMP + diphosphate = hypoxanthine + 5-phospho-alpha-D-ribose 1-diphosphate [RHEA:17973]
  GMP + diphosphate = guanine + 5-phospho-alpha-D-ribose 1-diphosphate [RHEA:25424]
